Protein homeostasis > ubiquitin-proteasome system > ubiquitin-fold protein conjugation > ubiquitin conjugation (ubiquitylation) > ubiquitin-ligase E3 activities > RING-domain E3 ligase activities > RING-H2-class ligase activities > ubiquitin protein ligase (RIE1)
Oryza sativa Japonica Group, MapMan bin assignment (MapMan store resource 541)

Identifier: 19.2.2.1.4.3.3.7
Parent bin: Protein homeostasis > ubiquitin-proteasome system > ubiquitin-fold protein conjugation > ubiquitin conjugation (ubiquitylation) > ubiquitin-ligase E3 activities > RING-domain E3 ligase activities > RING-H2-class ligase activities

Genes assigned to this bin (4):
- LOC4330296 (E3 ubiquitin-protein ligase At1g12760)
- LOC4330653 (E3 ubiquitin protein ligase RIE1)
- LOC4336703 (E3 ubiquitin-protein ligase At1g12760-like)
- LOC4343169 (E3 ubiquitin-protein ligase At1g12760)
